# FZD3
Organism: Canis lupus familiaris

Ligands in cell-cell communication lists:
CTHRC1: listed by ConnectomeDB2025; inferred from the human pair; PMID 18606138
MYOC (Myocilin): listed by ConnectomeDB2025; inferred from the human pair; PMID 19188438
TSKU: listed by ConnectomeDB2025; inferred from the human pair; PMID 33790026
WNT1: listed by ConnectomeDB2025; inferred from the human pair; PMID 16116452
WNT2B: listed by ConnectomeDB2025; inferred from the human pair; PMID 39229119
WNT3A: listed by ConnectomeDB2025; inferred from the human pair; PMID 18212053
WNT5A: listed by ConnectomeDB2025; inferred from the human pair; PMID 39174501